One subsystem of EMBL GEMs Cyanobacterium aponinum PCC 10605, a genome-scale metabolic model of Cyanobacterium aponinum PCC 10605: 5 reactions and 7 genes.
The model file names no subsystems; reactions are grouped by the subsystem or pathway that their identifiers have in BiGG, VMH, KEGG or MetaCyc, so a group may be only a fragment of its pathway.

reaction | equation | compartment | EC | gene rule | PMID
Formate Dehydrogenase (ferrocytochrome c6) (periplasm) | Formate [cytosol] + 2 Ferricytochrome c6 [periplasm] => CO2 [cytosol] + H+ [cytosol] + 2 Ferrocytochrome c6 [periplasm] | several | - | - | -
Glycolate oxidase | Glycolate + O2 => Glyoxylate + Hydrogen peroxide | cytosol | 1.1.3.15 | (WP_015217908.1 and WP_015219122.1 and WP_015221165.1) or (WP_015217908.1 and WP_015219162.1 and WP_015221165.1) | -
Glyoxylate dehydrogenase | Glyoxylate + H2O + O2 => H+ + Hydrogen peroxide + Oxalate | cytosol | 1.2.3.5 | WP_015218211.1 | -
Serine-glyoxilate aminotransferase | Glyoxylate + L-Serine <=> Glycine + Hydroxypyruvate | cytosol | 2.6.1.45 | WP_015220108.1 | -
Glycine oxidase | Glycine + H2O + O2 => Glyoxylate + Hydrogen peroxide + Ammonium | cytosol | 1.4.3.19, 1.4.3.3 | WP_015219575.1 | -

Genes: WP_015218211.1, WP_015217908.1, WP_015219122.1, WP_015221165.1, WP_015219162.1, WP_015219575.1, WP_015220108.1

Subsystem: Glyoxylate and dicarboxylate metabolism